# Protein modification > phosphorylation > bifunctional protein kinase and mRNA endoribonuclease (IRE)

Organism: Beta vulgaris
Source: MapMan bin assignment (PLAZA 5.0)

Genes assigned to this bin (2):
- EL10Ac1g01902
- EL10Ac6g15042

Identifier: 18.4.12
Parent bin: Protein modification > phosphorylation
